Sulfate assimilation in Diversispora epigaea

Class: Sulfur metabolism. Proteins placed by automatic annotation (unreviewed entries).

Member: sulfate adenylyltransferase (EC 2.7.7.4); adenylyl-sulfate kinase (EC 2.7.1.25). Genes: MET3 (Glove_673g40, A0A397G657), MET3 (Glove_521g10, A0A397GN78)
  sulfate + ATP + H(+) = adenosine 5'-phosphosulfate + diphosphate [RHEA:18133]
  adenosine 5'-phosphosulfate + ATP = 3'-phosphoadenylyl sulfate + ADP + H(+) [RHEA:24152]
